L-phenylalanine biosynthesis in Bimuria novae-zelandiae CBS 107.79

Class: Amino-acid biosynthesis. Proteins placed by automatic annotation (unreviewed entries).

Sub-pathway: phenylpyruvate from prephenate
Step 1 of 1: prephenate dehydratase (EC 4.2.1.51). Genes: BU23DRAFT_536003 (A0A6A5V718)
  prephenate + H(+) = 3-phenylpyruvate + CO2 + H2O [RHEA:21648]
